Path2Models BMID000000142733: Butirosin and neomycin biosynthesis
Organism: Thielavia heterothallica (strain ATCC 42464 / BCRC 31852 / DSM 1799)
1 reaction and 3 genes.
The model assigns no subsystems; reactions are grouped by the KEGG pathway of their KEGG reaction, so a group may be only a fragment of its pathway. Arrows are two-way because the pipeline did not curate directions.

1. ATP:D-glucose 6-phosphotransferase (MNXR2720_i), EC 2.7.1.1, 2.7.1.2
   H(+) + beta-D-glucose 6-phosphate(2-) + ADP <-> ATP + D-glucopyranose  (intracellular)
   Genes: MYCTH_2295756 or MYCTH_2297364 or MYCTH_2306777
   KEGG R00299